MapMan bin: Vesicle trafficking > post-Golgi trafficking > vesicle tethering > RAB-GTPase membrane association > RAB-GTPase geranylgeranyltransferase (RGT) complex > accessory subunit
Species: Avicennia marina
Database: MapMan bin assignment (PLAZA 5.0)
Identifier: 22.3.4.4.1.3
Parent bin: Vesicle trafficking > post-Golgi trafficking > vesicle tethering > RAB-GTPase membrane association > RAB-GTPase geranylgeranyltransferase (RGT) complex

Genes assigned to this bin (1):
- MSTRG.15263
